One subsystem of AGORA2 Bacteroides clarus ERR2221286, a genome-scale metabolic model of Bacteroides clarus ERR2221286, version 2.01: 4 reactions and 3 genes.

1. Dimethylallyltranstransferase, EC 2.5.1.1
   Dimethylallyl diphosphate + Isopentenyl diphosphate => Geranyl diphosphate + Diphosphate  (cytosol)
   Genes: unknown gene and ERR2221286.contigs.RAST.CDS.998 and unknown genes

2. Geranyltranstransferase, EC 2.5.1.10
   Geranyl diphosphate + Isopentenyl diphosphate => Farnesyl diphosphate + Diphosphate  (cytosol)
   Genes: unknown gene and ERR2221286.contigs.RAST.CDS.998 and unknown genes

3. Farnesyltranstransferase, EC 2.5.1.29
   Farnesyl diphosphate + Isopentenyl diphosphate => 2-trans,6-trans,10-trans-geranylgeranyl diphosphate(3-) + Diphosphate  (cytosol)
   Genes: ERR2221286.contigs.RAST.CDS.998

4. Farnesyltranstransferase (Trans, Trans, Cis-Geranylgeranyl Diphosphate-Generating), EC 2.5.1.-
   Farnesyl diphosphate + Isopentenyl diphosphate => Diphosphate + trans,trans,cis-Geranylgeranyl diphosphate  (cytosol)
   Genes: ERR2221286.contigs.RAST.CDS.121 or ERR2221286.contigs.RAST.CDS.211

Genes: ERR2221286.contigs.RAST.CDS.998, ERR2221286.contigs.RAST.CDS.121, ERR2221286.contigs.RAST.CDS.211

Subsystem: Cholesterol metabolism